IMP biosynthesis via salvage pathway in Mycoplasma mobile 163K

Class: Purine metabolism. Proteins placed by automatic annotation (unreviewed entries).

Sub-pathway: IMP from hypoxanthine
Step 1 of 1: hypoxanthine phosphoribosyltransferase (EC 2.4.2.8). Genes: hpt (MMOB4340, Q6KHL0)
  IMP + diphosphate = hypoxanthine + 5-phospho-alpha-D-ribose 1-diphosphate [RHEA:17973]
  GMP + diphosphate = guanine + 5-phospho-alpha-D-ribose 1-diphosphate [RHEA:25424]
